Phosphatidylinositol signaling pathway in Bucorvus abyssinicus

Class: Signal transduction. Proteins placed by automatic annotation (unreviewed entries).

Member. Genes: Inpp4b (BUCABY_R09485, A0A7K4Y9H9)
  1D-myo-inositol 3,4-bisphosphate + H2O = 1D-myo-inositol 3-phosphate + phosphate [RHEA:43388]
Member. Genes: Inpp4a (BUCABY_R11952, A0A7K4Z9H9)
  1D-myo-inositol 1,3,4-trisphosphate + H2O = 1D-myo-inositol 1,3-bisphosphate + phosphate [RHEA:43392]
  1D-myo-inositol 3,4-bisphosphate + H2O = 1D-myo-inositol 3-phosphate + phosphate [RHEA:43388]
